O-Antigen nucleotide sugar biosynthesis - Vagococcus fluvialis
KEGG pathway vfv00541
Organism: Vagococcus fluvialis (Prokaryotes > Bacteria > Bacilli > Vagococcus)
The steps and any description are KEGG's general ones. This genome's genes are matched to them by orthology.
Class: Metabolism > Glycan biosynthesis and metabolism

UDP-L-FucNAc biosynthesis, UDP-GlcNAc => UDP-L-FucNAc (module M00923, complete in this genome)
1. UDP-N-acetyl-alpha-D-glucosamine => UDP-2-acetamido-2,6-dideoxy-beta-L-arabino-hexos-4-ulose. UDP-N-acetyl-alpha-D-glucosamine <=> UDP-2-acetamido-2,6-dideoxy-beta-L-arabino-hexos-4-ulose + H2O (R09697, EC 4.2.1.115). Catalysed by UDP-N-acetylglucosamine 4,6-dehydratase: K5K99_13360.
2. UDP-2-acetamido-2,6-dideoxy-beta-L-arabino-hexos-4-ulose <=> UDP-2-acetamido-2,6-dideoxy-beta-L-lyxo-4-hexulose (R12553, EC 1.1.1.367). Catalysed by UDP-2-acetamido-2,6-beta-L-arabino-hexul-4-ose reductase: K5K99_13355.
3. UDP-2-acetamido-2,6-dideoxy-beta-L-lyxo-4-hexulose => UDP-2-acetamido-2,6-dideoxy-beta-L-talose. UDP-2-acetamido-2,6-dideoxy-beta-L-lyxo-4-hexulose + NADPH + H+ <=> UDP-2-acetamido-2,6-dideoxy-beta-L-talose + NADP+ (R12552, EC 1.1.1.367). Catalysed by UDP-2-acetamido-2,6-beta-L-arabino-hexul-4-ose reductase: K5K99_13355.
4. UDP-2-acetamido-2,6-dideoxy-beta-L-talose <=> UDP-N-acetyl-beta-L-fucosamine (R10676, EC 5.1.3.28). Catalysed by UDP-N-acetyl-L-fucosamine synthase: wecB (K5K99_13350).

Further reactions
  UDP-N-acetyl-alpha-D-glucosamine => UDP-2-acetamido-4-dehydro-2,6-dideoxyglucose. UDP-N-acetyl-alpha-D-glucosamine <=> UDP-2-acetamido-4-dehydro-2,6-dideoxyglucose + H2O (R10266, EC 4.2.1.135). Catalysed by UDP-N-acetylglucosamine 4,6-dehydratase: K5K99_13395.
  UDP-N-acetyl-alpha-D-glucosamine <=> UDP-N-acetyl-D-mannosamine (R00420, EC 5.1.3.14). Catalysed by UDP-N-acetylglucosamine 2-epimerase (non-hydrolysing): wecB (K5K99_08710), wecB (K5K99_13325).
  N-Acetylneuraminate => N-Acetyl-D-mannosamine. N-Acetylneuraminate <=> N-Acetyl-D-mannosamine + Pyruvate (R01811, EC 4.1.3.3). Catalysed by N-acetylneuraminate lyase: K5K99_05860.
  D-Glucose 1-phosphate <=> UDP-glucose. UTP + D-Glucose 1-phosphate <=> Diphosphate + UDP-glucose (R00289, EC 2.7.7.9). Catalysed by UTP--glucose-1-phosphate uridylyltransferase: galU (K5K99_13220).
  N-Acetyl-alpha-D-glucosamine 1-phosphate => UDP-N-acetyl-alpha-D-glucosamine. UTP + N-Acetyl-alpha-D-glucosamine 1-phosphate <=> Diphosphate + UDP-N-acetyl-alpha-D-glucosamine (R00416, EC 2.7.7.23). Catalysed by bifunctional UDP-N-acetylglucosamine pyrophosphorylase / glucosamine-1-phosphate N-acetyltransferase: glmU (K5K99_03725).

Modules complete in this genome
  UDP-L-FucNAc biosynthesis, UDP-GlcNAc => UDP-L-FucNAc (M00923)
